MapMan bin: nucleotide metabolism > degradation > pyrimidine > dihydrouracil dehydrogenase;PS > lightreaction > photosystem II > biogenesis
Species: Chlamydomonas reinhardtii
Database: MapMan bin assignment (MapMan 3, JGI v5.5)
Parent bin: nucleotide metabolism > degradation > pyrimidine > dihydrouracil dehydrogenase;PS > lightreaction > photosystem II

Genes assigned to this bin (1):
- CHLRE_13g578750v5 (uncharacterized protein)
